# Adrenergic signaling in cardiomyocytes - Carassius gibelio (silver crucian carp) (part 1 of 2)
KEGG pathway cgib04261
Organism: Carassius gibelio (silver crucian carp) (Eukaryotes > Animals > Fishes > Cypriniformes)
Derived from the reference map by orthology, which does not show that the pathway is active here.
Class: Organismal Systems > Circulatory system

Cardiac myocytes express at least six subtypes of adrenergic receptor (AR) which include three subtypes of beta-AR (beta-1, beta-2, beta-3) and three subtypes of the alpha-1-AR (alpha-1A, alpha-1B, and alpha-1C). In the human heart the beta-1-AR is the pre- dominate receptor. Acute sympathetic stimulation of cardiac beta-1-ARs induces positive inotropic and chronotropic effects, the most effective mechanism to acutely increase output of the heart, by coupling to Gs, formation of cAMP by adenylyl cyclase (AC), and PKA- dependent phosphorylation of various target proteins (e.g., ryanodine receptor [RyR]; phospholamban [PLB], troponin I [TnI], and the L-type Ca2+ channel [LTCC]). Chronic beta-1-AR stimulation is detrimental and induces cardiomyocyte hypertrophy and apoptosis. beta-2-AR coupled to Gs exerts a proapoptotic action as well as beta-1-AR, while beta-2-AR coupled to Gi exerts an antiapoptotic action.

Interactions and regulation (reference wiring, genes placed by orthology):
  Key: -> activation, -| inhibition, => induced expression, =| repressed expression, --- binding, -+- dissociation, ..> indirect effect, -/- lost interaction, ... state change.
  L-Noradrenaline -> adrb1/128025364 [ADRB1]; adrb2b group (adrb2b, 127971864 [ADRB2], 127971865 [ADRB2], 128027182 [ADRB2])
  adrb1/128025364 [ADRB1] -> 127959119 [GNAS]/128015937 [GNAS]
  127959119 [GNAS]/128015937 [GNAS] -> adcy1a group (adcy1a, adcy1b, adcy2a, adcy2b, adcy3a, adcy7, adcy8, adcy9a, 127938175 [ADCY1], 127950468 [ADCY1], 127983864 [ADCY1], 127935848 [ADCY2], 127938084 [ADCY3], 127974391 [ADCY3], 127984289 [ADCY3], 127964859 [ADCY5], 128020010 [ADCY5], 127944560 [ADCY6], 127944783 [ADCY6], 128011259 [ADCY6], 128011825 [ADCY6], 128016846 [ADCY7], 127934466 [ADCY8], 127938090 [ADCY8], 127983755 [ADCY8], si:ch211-132f19.7, 127943078 [ADCY9], 127953286 [ADCY9], 127955411 [ADCY9])
  adcy1a group -> rapgef4a group (rapgef4a, 127945124 [RAPGEF3], 128011334 [RAPGEF3], 127960269 [RAPGEF4], 127965430 [RAPGEF4], 128015343 [RAPGEF4])
  rapgef4a group -> mapk14b group (mapk14b, mapk12b, mapk11, mapk12a, 127934697 [P38], 127939204 [P38], 127944337 [P38], 127956834 [P38], 127963306 [P38], 127963308 [P38], 127963612 [P38], 127963713 [P38], 128011117 [P38], 128018668 [P38], 128018929 [P38], 128022597 [P38])
  adrb2b group -> 127959119 [GNAS]/128015937 [GNAS]; gnai3 group (gnai3, 127947216 [GNAI], 127956482 [GNAI], 127959201 [GNAI], 127967826 [GNAI], 127973019 [GNAI], 128014314 [GNAI], 128015985 [GNAI], 128018643 [GNAI], 128022163 [GNAI])
  gnai3 group -> 127948455 [ERK] group (127948455 [ERK], 127952654 [ERK], 127957801 [ERK], 128013953 [ERK]); si:rp71-17i16.5 group (si:rp71-17i16.5, 127956869 [PIK3CG], 127978781 [PIK3CG], 127945127 [PIK3R5_6], 127951860 [PIK3R5_6], 127959275 [PIK3R5_6], 127959276 [PIK3R5_6], 128015506 [PIK3R5_6], 128015507 [PIK3R5_6])
  si:rp71-17i16.5 group -> akt2l group (akt2l, akt1, akt2, 127933301 [AKT], 127934477 [AKT], 127941373 [AKT], 127949632 [AKT], 127969870 [AKT], 127983655 [AKT], 128020093 [AKT], 128026318 [AKT])
  L-Adrenaline -> adrb1/128025364 [ADRB1]; adrb2b group
  Isoproterenol -> adrb1/128025364 [ADRB1]; adrb2b group
  kcnk2a/kcnk2b/127933482 [KCNK2] --- popdc1/popdc2/popdc3
  3',5'-Cyclic AMP -> prkacbb group (prkacbb, 127948750 [PKA], 127952862 [PKA], 127953664 [PKA], 127967775 [PKA], 128017857 [PKA], 128022625 [PKA], 128024411 [PKA]); popdc1/popdc2/popdc3
  prkacbb group -> atp1a2a group (atp1a2a, atp1a3a, atp1a1a.4, atp1b1b, atp1b3a, atp1b4, atp1b3b, fxyd2, 127934746 [ATP1A], 127935626 [ATP1A], 127948930 [ATP1A], 127948931 [ATP1A], 127948932 [ATP1A], 127974388 [ATP1A], 128012821 [ATP1A], 128019995 [ATP1A], 128030739 [ATP1A], 127944898 [ATP1B], 127958740 [ATP1B], 127959786 [ATP1B], 127972886 [ATP1B], 127979057 [ATP1B], 128003574 [ATP1B], 128011484 [ATP1B], 128015589 [ATP1B], 128026987 [ATP1B], 128027206 [ATP1B], 127957936 [FXYD2]); slc9a1b/127974998 [SLC9A1]/128030322 [SLC9A1]; kcnq1.2/127961897 [KCNQ1]/128016619 [KCNQ1]; atp2b1a group (atp2b1a, atp2b3a, atp2b2, atp2b3b, atp2b1b, 127944638 [ATP2B], 127947371 [ATP2B], 127968658 [ATP2B], 127975219 [ATP2B], 128018873 [ATP2B], 128022362 [ATP2B]); slc8a4a group (slc8a4a, slc8a4b, slc8a1a, slc8a3, slc8a1b, 127933261 [SLC8A], 127957754 [SLC8A], 127972942 [SLC8A], 128004872 [SLC8A], 128022208 [SLC8A], 128026031 [SLC8A], 128029520 [SLC8A]); scn12aa group (scn12aa, scn5lab, scn1bb, scn1ba, scn4ba, scn4bb, 127946327 [SCN5A], 127975507 [SCN1B], 127978632 [SCN1B], si:ch211-225p5.8, 127958898 [SCN4B], 128028797 [SCN4B]); cacna1c group (cacna1c, cacna1fb, cacna1fa, cacna1sb, cacna1sa, cacnb2a, cacnb4b, cacnb4a, cacna2d1a, cacna2d2b, cacna2d3a, cacna2d3, cacna2d4b, cacna2d4a, cacng1a, cacng2a, cacng3b, cacng4a, cacng5b, cacng5a, cacng6a, cacng6b, cacng7b, cacng8b, 127973732 [CACNA1C], 127963129 [CACNA1D], 127968377 [CACNA1D], 128022121 [CACNA1D], 128018705 [CACNA1F], 128018620 [CACNA1S], 127947776 [CACNB1], 127953709 [CACNB1], 128016436 [CACNB2], 127944565 [CACNB3], 127944786 [CACNB3], 128011118 [CACNB3], 128011305 [CACNB3], 127964447 [CACNB4], 128015412 [CACNB4], 127934749 [CACNA2D1], 127956800 [CACNA2D1], 127977265 [CACNA2D1], 127959340 [CACNA2D2], 128015996 [CACNA2D2], 128022123 [CACNA2D3], 127940822 [CACNG1], 127951872 [CACNG1], 128015466 [CACNG1], 127948971 [CACNG2], 127959422 [CACNG2], 128015303 [CACNG2], 127949345 [CACNG3], 127952906 [CACNG3], 127985664 [CACNG3], 127940731 [CACNG4], 127951825 [CACNG4], 127944433 [CACNG5], 128015460 [CACNG5], 127978774 [CACNG6], 128030773 [CACNG6], 127935046 [CACNG7], 127978718 [CACNG7], 128030171 [CACNG7], 127935042 [CACNG8], 127978724 [CACNG8], 128030775 [CACNG8]); ryr2b/ryr2a; 127933416 [PLN]/127938410 [PLN]/127976170 [PLN]; creb1a group (creb1a, atf2, atf4b, creb3l3b, creb3l2, creb3l1, creb3l4, creb5b, creb5a, atf6b, 127948728 [CREB1], 127965540 [CREB1], 128015946 [CREB1], 128019847 [CREB1], 128019591 [ATF2], 127946235 [ATF4], 127959420 [ATF4], 128015302 [ATF4], 127937701 [CREB3], 127942500 [CREB3], 127963943 [CREB3], 127978518 [CREB3], 127987842 [CREB3], 128016808 [CREB3], 128018511 [CREB3], 127934923 [CREB5], 128030994 [CREB5], 127979193 [ATF6B]) (phosphorylation)
  127933416 [PLN]/127938410 [PLN]/127976170 [PLN] --- atp2a3 group (atp2a3, atp2a2b, atp2a1l, 127941595 [ATP2A], 127948414 [ATP2A], 127949384 [ATP2A], 127952356 [ATP2A], 127963602 [ATP2A], 128007784 [ATP2A], 128017069 [ATP2A], 128018909 [ATP2A])
  ppp2cb group (ppp2cb, ppp2cab, ppp2caa, ppp2r1ba, ppp2r2ca, ppp2r2aa, ppp2r3a, ppp2r3c, ppp2r5d, ppp2r5eb, ppp2r5a, ppp2r5ea, ppp2r5cb, 127941767 [PPP2C], 127971951 [PPP2C], 128021558 [PPP2C], 127994569 [PPP2R1], 127942027 [PPP2R2], 127963762 [PPP2R2], 127966343 [PPP2R2], 127968986 [PPP2R2], 127971312 [PPP2R2], 127971797 [PPP2R2], 127972775 [PPP2R2], 127985682 [PPP2R2], 128021333 [PPP2R2], 128025486 [PPP2R2], 128027623 [PPP2R2], 128027799 [PPP2R2], 127965011 [PPP2R3], 128019974 [PPP2R3], 128029010 [PPP2R3], 127933169 [PPP2R5], 127938421 [PPP2R5], 127938541 [PPP2R5], 127938897 [PPP2R5], 127961158 [PPP2R5], 128017098 [PPP2R5], 128026000 [PPP2R5], 128026494 [PPP2R5]) -| cacna1c group; ryr2b/ryr2a (dephosphorylation)
  Calcium cation -> calm3b group (calm3b, calml4a, calm3a, calm1a, calm1b, calml4b, calm2b, calm2a, 127933454 [CALM], 127938373 [CALM], 127969054 [CALM], 127970186 [CALM], 127985494 [CALM], 128016312 [CALM], 128028785 [CALM]); ryr2b/ryr2a
  calm3b group -> camk2d1 group (camk2d1, camk2d2, camk2b1, 127942234 [CAMK2], 127966071 [CAMK2], 127968924 [CAMK2], 127969939 [CAMK2], 127986448 [CAMK2], 128016599 [CAMK2], 128020784 [CAMK2], 128025447 [CAMK2], 128026274 [CAMK2])
  camk2d1 group -> scn12aa group; cacna1c group; ryr2b/ryr2a (phosphorylation)
  ppp1cc group (ppp1cc, ppp1cab, 127933422 [PPP1C], 127949238 [PPP1C], 127953668 [PPP1C], 127962352 [PPP1C], 127966576 [PPP1C], 127976372 [PPP1C], 128014916 [PPP1C], 128017591 [PPP1C]) -| cacna1c group; ryr2b/ryr2a (dephosphorylation)
  Calcium cation --- tnnc1b/127944441 [TNNC1]
  tnnc1b/127944441 [TNNC1] --- tnnt2b group (tnnt2b, tnnt2d, 127944184 [TNNT2], 127947474 [TNNT2], 127956147 [TNNT2], 127956452 [TNNT2], 127976166 [TNNT2], 127977653 [TNNT2], 128011979 [TNNT2], 128016014 [TNNT2])
  tnnt2b group -+- actc1b group (actc1b, acta1b, actc2, actc1a, acte1, 127938823 [ACTC1], 127938914 [ACTC1], 127947436 [ACTC1], 127949120 [ACTC1], 127976778 [ACTC1], 128020021 [ACTC1], 128026230 [ACTC1])
  actc1b group --- myh6 group (myh6, myh7, smyhc1, myl2a, myl2b, myl4, cmlc1, 127946301 [MYH6_7], 127950773 [MYH6_7], 128028498 [MYH6_7], 128028524 [MYH6_7], 128019022 [MYL2], 127957162 [MYL4], 127969344 [MYL4], 127988805 [MYL4], 127989724 [MYL4], 128025035 [MYL4])
  ppp1cc group -> 127933416 [PLN]/127938410 [PLN]/127976170 [PLN] (dephosphorylation)
  crema/cremb/127934620 [CREM] -| bcl2b group (bcl2b, 127946353 [BCL2], 127950859 [BCL2], 128013154 [BCL2]); creb1a group
  L-Noradrenaline -> adra1ab group (adra1ab, adra1aa, adra1bb, adra1ba, 127964033 [ADRA1A], 128021674 [ADRA1A], 127941529 [ADRA1B], 128027494 [ADRA1B], 127949252 [ADRA1D], 128017398 [ADRA1D])
  adra1ab group -> gnaq/127943103 [GNAQ]/127993703 [GNAQ]
  gnaq/127943103 [GNAQ]/127993703 [GNAQ] -> plcb4b group (plcb4b, plcb1l, plcb3, plcb2, plcb4a, 127976340 [PLCB], 127976952 [PLCB], 127983494 [PLCB], 128031331 [PLCB], 128031818 [PLCB])
  plcb4b group -> Diacylglycerol; D-myo-Inositol 1,4,5-trisphosphate
  Diacylglycerol -> prkcab group (prkcab, prkcaa, 127944331 [PRKCA], 128015459 [PRKCA])
  prkcab group -> 127948455 [ERK] group
  127948455 [ERK] group -> rps6ka5/127933346 [RPS6KA5]
  rps6ka5/127933346 [RPS6KA5] -> creb1a group (phosphorylation)
  L-Adrenaline -> adra1ab group
  127970357 [AGT]/128026239 [AGT] -> agtr1a group (agtr1a, agtr1b, agtr2, 127945824 [AGTR1], 128028883 [AGTR1], 128011687 [AGTR2])
  agtr1a group -> gnaq/127943103 [GNAQ]/127993703 [GNAQ]
  tpm4b group (tpm4b, tpm4a, 127935180 [TPM1], 127947331 [TPM1], 127961807 [TPM1], 127978924 [TPM1], 128014098 [TPM1], 128016989 [TPM1], 127966368 [TPM2], 128021429 [TPM2], 127942743 [TPM4], 127951105 [TPM4]) --- actc1b group
  Calcium cation -> prkcab group

Genes:
  127933169: serine\/threonine-protein phosphatase 2A 56 kDa regulatory subunit gamma isoform isoform X1 [K11584]
  127933261: sodium/calcium exchanger 1-like isoform X1 [K05849]
  actc1b (127933287): actin, alpha cardiac muscle 1b [K12314]
  127933301: RAC serine/threonine-protein kinase [K04456; EC 2.7.11.1]
  127933346: ribosomal protein S6 kinase alpha-5 [K04445; EC 2.7.11.1]
  127933416: cardiac phospholamban-like [K05852]
  127933422: serine/threonine-protein phosphatase PP1-beta catalytic subunit-like [K06269; EC 3.1.3.16]
  127933454: calmodulin-1 [K02183]
  127933482: potassium channel subfamily K member 2 [K04913]
  127934466: adenylate cyclase 8 [K08048; EC 4.6.1.1]
  127934477: RAC serine/threonine-protein kinase [K04456; EC 2.7.11.1]
  127934620: cAMP-responsive element modulator-like isoform X1 [K09052]
  127934697: p38 MAP kinase [K04441; EC 2.7.11.24]
  127934746: sodium/potassium-transporting ATPase subunit alpha-2 [K01539; EC 7.2.2.13]
  127934749: voltage-dependent calcium channel alpha-2/delta-1 [K04858]
  atf6b (127934886): cyclic AMP-dependent transcription factor ATF-6 beta isoform X1 [K09049]
  127934923: cyclic AMP-responsive element-binding protein 5-like [K09047]
  cacng6a (127934987): voltage-dependent calcium channel gamma-6 [K04871]
  127935042: voltage-dependent calcium channel gamma-8 [K04873]
  127935046: voltage-dependent calcium channel gamma-7 [K04872]
  scn1bb (127935124): voltage-gated sodium channel type I beta [K04845]
  127935180: tropomyosin alpha-3 chain-like isoform X1 [K10373]
  slc9a1b (127935208): sodium/hydrogen exchanger 1b [K05742]
  127935626: sodium/potassium-transporting ATPase subunit alpha-3-like [K01539; EC 7.2.2.13]
  127935848: adenylate cyclase 2 [K08042; EC 4.6.1.1]
  127937701: cyclic AMP-responsive element-binding protein 3-like protein 3-A [K09048]
  127938084: adenylate cyclase 3 [K08043; EC 4.6.1.1]
  127938090: adenylate cyclase 8 [K08048; EC 4.6.1.1]
  tpm4b (127938098): tropomyosin 4 [K10375]
  127938175: adenylate cyclase 1 [K08041; EC 4.6.1.1]
  adcy1a (127938196): adenylate cyclase 1 [K08041; EC 4.6.1.1]
  plcb4b (127938266): phosphatidylinositol phospholipase C, beta [K05858; EC 3.1.4.11]
  plcb1l (127938267): phosphatidylinositol phospholipase C, beta [K05858; EC 3.1.4.11]
  127938373: calmodulin-1 [K02183]
  127938410: cardiac phospholamban-like [K05852]
  127938421: serine\/threonine-protein phosphatase 2A 56 kDa regulatory subunit alpha isoform-like [K11584]
  myh6 (127938477): myosin heavy chain 6/7 [K17751]
  127938541: serine\/threonine-protein phosphatase 2A 56 kDa regulatory subunit epsilon isoform-like [K11584]
  127938823: actin, alpha cardiac muscle 1 [K12314]
  127938897: serine\/threonine-protein phosphatase 2A 56 kDa regulatory subunit gamma isoform-like isoform X1 [K11584]
  127938914: actin, alpha cardiac muscle [K12314]
  127939204: p38 MAP kinase [K04441; EC 2.7.11.24]
  127940731: voltage-dependent calcium channel gamma-4 [K04869]
  127940822: voltage-dependent calcium channel gamma-1 [K04866]
  127941373: RAC serine/threonine-protein kinase [K04456; EC 2.7.11.1]
  127941529: alpha-1A adrenergic receptor-like [K04136]
  127941595: P-type Ca2+ transporter type 2A [K05853; EC 7.2.2.10]
  127941767: serine/threonine-protein phosphatase 2A catalytic subunit alpha isoform [K04382; EC 3.1.3.16]
  127942027: serine\/threonine-protein phosphatase 2A 55 kDa regulatory subunit B beta isoform isoform X1 [K04354]
  calm3b (127942142): calmodulin 3b (phosphorylase kinase, delta) [K02183]
  127942234: calcium/calmodulin-dependent protein kinase (CaM kinase) II [K04515; EC 2.7.11.17]
  slc8a4a (127942370): solute carrier family 8 member 4a [K05849]
  127942500: cyclic AMP-responsive element-binding protein 3-like protein 3-A [K09048]
  127942743: tropomyosin 4 [K10375]
  myl4 (127942857): myosin light chain 4 [K12750]
  cacna2d2b (127942915): voltage-dependent calcium channel alpha-2/delta-2 [K04859]
  127943078: adenylate cyclase 9 [K08049; EC 4.6.1.1]
  127943103: guanine nucleotide-binding protein G(q) subunit alpha-like isoform X1 [K04634]
  127944184: troponin T, cardiac muscle [K12045]
  si:rp71-17i16.5 (127944295): phosphatidylinositol 4,5-bisphosphate 3-kinase catalytic subunit gamma isoform [K21289; EC 2.7.1.153]
  127944331: classical protein kinase C alpha type [K02677; EC 2.7.11.13]
  127944337: p38 MAP kinase [K04441; EC 2.7.11.24]
  127944433: voltage-dependent calcium channel gamma-5 [K04870]
  127944441: troponin C, slow skeletal and cardiac muscles [K05865]
  127944560: adenylate cyclase 6 [K08046; EC 4.6.1.1]
  127944565: voltage-dependent calcium channel beta-3 [K04864]
  127944638: P-type Ca2+ transporter type 2B [K05850; EC 7.2.2.10]
  127944783: adenylate cyclase 6 [K08046; EC 4.6.1.1]
  127944786: voltage-dependent calcium channel beta-3 [K04864]
  127944898: sodium/potassium-transporting ATPase subunit beta [K01540]
  127945124: Rap guanine nucleotide exchange factor 3 [K08014]
  127945127: phosphoinositide-3-kinase regulatory subunit 5/6 [K21290]
  127945824: type-1 angiotensin II receptor A-like [K04166]
  127946235: cyclic AMP-dependent transcription factor ATF-4-like [K04374]
  127946301: myosin heavy chain 6/7 [K17751]
  127946327: voltage-gated sodium channel type V alpha [K04838]
  127946353: apoptosis regulator Bcl-2-like [K02161]
  127947216: guanine nucleotide-binding protein G(i) subunit alpha-1-like [K04630]
  cacna2d4b (127947311): voltage-dependent calcium channel alpha-2/delta-4 [K04861]
  127947331: tropomyosin alpha-1 chain isoform X1 [K10373]
  127947371: P-type Ca2+ transporter type 2B [K05850; EC 7.2.2.10]
  127947436: actin, alpha cardiac muscle 1-like [K12314]
  127947474: troponin T, cardiac muscle [K12045]
  127947776: voltage-dependent calcium channel beta-1 [K04862]
  127948414: P-type Ca2+ transporter type 2A [K05853; EC 7.2.2.10]
  127948455: mitogen-activated protein kinase 1-like [K04371; EC 2.7.11.24]
  ppp2r2ca (127948691): protein phosphatase 2, regulatory subunit B, gamma a [K04354]
  127948728: cyclic AMP-responsive element-binding protein 1-like [K05870]
  127948750: cAMP-dependent protein kinase catalytic subunit alpha-like [K04345; EC 2.7.11.11]
  127948930: sodium/potassium-transporting ATPase subunit alpha-1-like [K01539; EC 7.2.2.13]
  127948931: sodium/potassium-transporting ATPase subunit alpha-1-like isoform X1 [K01539; EC 7.2.2.13]
  127948932: sodium/potassium-transporting ATPase subunit alpha-1-like isoform X1 [K01539; EC 7.2.2.13]
  127948971: voltage-dependent calcium channel gamma-2 [K04867]
  127949120: actin, alpha skeletal muscle 2-like [K12314]
  atp1b1b (127949216): sodium/potassium-transporting ATPase subunit beta [K01540]
  127949238: serine/threonine-protein phosphatase alpha-2 isoform-like [K06269; EC 3.1.3.16]
  127949252: alpha-1D adrenergic receptor-like [K04137]
  creb1a (127949322): cyclic AMP-responsive element-binding protein 1a [K05870]
  127949345: voltage-dependent calcium channel gamma-3 [K04868]
  127949384: P-type Ca2+ transporter type 2A [K05853; EC 7.2.2.10]
  127949632: RAC serine/threonine-protein kinase [K04456; EC 2.7.11.1]
  creb3l3b (127950428): cyclic AMP-responsive element-binding protein 3-like protein 3-A isoform X1 [K09048]
  127950468: adenylate cyclase 1 [K08041; EC 4.6.1.1]
  adcy8 (127950475): adenylate cyclase 8 [K08048; EC 4.6.1.1]
  atp1b3a (127950526): sodium/potassium-transporting ATPase subunit beta [K01540]
  agtr1a (127950581): type-1 angiotensin II receptor B [K04166]
  127950773: myosin heavy chain 6/7 [K17751]
  myh7 (127950774): myosin heavy chain 6/7 [K17751]
  127950859: apoptosis regulator Bcl-2-like isoform X1 [K02161]
  atp1a2a (127950903): sodium/potassium-transporting ATPase subunit alpha-2 [K01539; EC 7.2.2.13]
  cacng3b (127950910): voltage-dependent calcium channel gamma-3 [K04868]
  ppp2r3a (127950944): serine\/threonine-protein phosphatase 2A regulatory subunit B'' subunit alpha isoform X1 [K11583]
  127951105: tropomyosin 4 [K10375]
  crema (127951116): cAMP-responsive element modulator isoform X1 [K09052]
  prkacbb (127951130): protein kinase, cAMP-dependent, catalytic, beta b [K04345; EC 2.7.11.11]
  scn12aa (127951544): voltage-gated sodium channel type V alpha [K04838]
  127951825: voltage-dependent calcium channel gamma-4 [K04869]
  127951860: phosphoinositide-3-kinase regulatory subunit 5/6 [K21290]
  cacng2a (127951861): voltage-dependent calcium channel gamma-2 [K04867]
  127951872: voltage-dependent calcium channel gamma-1 [K04866]
  127952356: P-type Ca2+ transporter type 2A [K05853; EC 7.2.2.10]
  127952654: mitogen-activated protein kinase 1-like [K04371; EC 2.7.11.24]
  127952862: cAMP-dependent protein kinase catalytic subunit alpha isoform X1 [K04345; EC 2.7.11.11]
  127952906: voltage-dependent calcium channel gamma-3 [K04868]
  127953286: adenylate cyclase 9 [K08049; EC 4.6.1.1]
  prkcab (127953362): classical protein kinase C alpha type [K02677; EC 2.7.11.13]
  cacng5b (127953426): voltage-dependent calcium channel gamma-5 [K04870]
  atf4b (127953568): activating transcription factor 4b [K04374]
  127953664: cAMP-dependent protein kinase catalytic subunit alpha-like isoform X1 [K04345; EC 2.7.11.11]
  127953668: serine/threonine-protein phosphatase alpha-2 isoform [K06269; EC 3.1.3.16]
  127953709: voltage-dependent calcium channel beta-1 [K04862]
  127955411: adenylate cyclase 9 [K08049; EC 4.6.1.1]
  127956147: troponin T, cardiac muscle [K12045]
  cacna1c (127956189): voltage-dependent calcium channel L type alpha-1C [K04850]
  127956452: troponin T, cardiac muscle [K12045]
  127956482: guanine nucleotide-binding protein G(i) subunit alpha-1-like [K04630]
  creb3l2 (127956618): cyclic AMP-responsive element-binding protein 3-like protein 2 [K09048]
  127956800: voltage-dependent calcium channel alpha-2/delta-1 [K04858]
  127956834: p38 MAP kinase [K04441; EC 2.7.11.24]
  atp2b1a (127956857): P-type Ca2+ transporter type 2B [K05850; EC 7.2.2.10]
  127956869: phosphatidylinositol-4,5-bisphosphate 3-kinase catalytic subunit gamma [K21289; EC 2.7.1.153]
  cacna2d4a (127956880): voltage-dependent calcium channel alpha-2/delta-4 [K04861]
  myl2a (127957130): myosin regulatory light chain 2 [K10351]
  cmlc1 (127957160): myosin light chain 4 [K12750]
  127957162: myosin light chain 4 [K12750]
  atp2a3 (127957211): P-type Ca2+ transporter type 2A [K05853; EC 7.2.2.10]
  agtr2 (127957540): type-2 angiotensin II receptor [K04167]
  gnaq (127957746): guanine nucleotide-binding protein G(q) subunit alpha [K04634]
  127957754: sodium/calcium exchanger 2-like isoform X1 [K05849]
  127957801: mitogen-activated protein kinase 1-like [K04371; EC 2.7.11.24]
  127957936: sodium/potassium-transporting ATPase subunit gamma-like [K01538]
  ppp1cc (127958453): serine/threonine-protein phosphatase PP1-gamma catalytic subunit B [K06269; EC 3.1.3.16]
  ppp2r1ba (127958614): protein phosphatase 2, regulatory subunit A, beta a [K03456]
  127958740: sodium/potassium-transporting ATPase subunit beta [K01540]
  127958898: voltage-gated sodium channel type IV beta [K04848]
  127959119: guanine nucleotide-binding protein G(s) subunit alpha isoform X1 [K04632]
  127959201: guanine nucleotide-binding protein G(i) subunit alpha-2 [K04630]
  127959275: phosphoinositide-3-kinase regulatory subunit 5/6 [K21290]
  127959276: phosphoinositide-3-kinase regulatory subunit 5/6 [K21290]
  127959340: voltage-dependent calcium channel alpha-2/delta-2 [K04859]
  127959420: cyclic AMP-dependent transcription factor ATF-4-like isoform X1 [K04374]
  127959422: voltage-dependent calcium channel gamma-2 [K04867]
  prkcaa (127959456): classical protein kinase C alpha type [K02677; EC 2.7.11.13]
  127959786: sodium/potassium-transporting ATPase subunit beta [K01540]
  tnnt2b (127960008): troponin T, cardiac muscle [K12045]
  cacng4a (127960076): voltage-dependent calcium channel gamma-4 [K04869]
  cacng5a (127960077): voltage-dependent calcium channel gamma-5 [K04870]
  cacng1a (127960078): voltage-dependent calcium channel gamma-1 [K04866]
  cacnb4b (127960198): voltage-dependent calcium channel beta-4 [K04865]
  127960269: Rap guanine nucleotide exchange factor 4 [K04351]
  127961158: serine\/threonine-protein phosphatase 2A 56 kDa regulatory subunit beta isoform-like [K11584]
  camk2d1 (127961197): calcium/calmodulin-dependent protein kinase (CaM kinase) II [K04515; EC 2.7.11.17]
  plcb3 (127961413): phosphatidylinositol phospholipase C, beta [K05858; EC 3.1.4.11]
  cacnb2a (127961472): voltage-dependent calcium channel beta-2 [K04863]
  adcy7 (127961582): adenylate cyclase 7 [K08047; EC 4.6.1.1]
  slc8a4b (127961711): solute carrier family 8 member 4b [K05849]
  127961807: tropomyosin alpha-1 chain-like [K10373]
